Organism: Prasinoderma coloniale
Source: MapMan bin assignment (PLAZA 5.0)

NST-TPT group (26):
PRCOL_00000063, PRCOL_00000082, PRCOL_00000257, PRCOL_00000316, PRCOL_00000460, PRCOL_00001019, PRCOL_00001390, PRCOL_00002692, PRCOL_00003646, PRCOL_00004232, PRCOL_00004413, PRCOL_00004775, PRCOL_00004919, PRCOL_00005019, PRCOL_00005315, PRCOL_00005498, PRCOL_00005725, PRCOL_00005989, PRCOL_00006104, PRCOL_00006198, PRCOL_00006215, PRCOL_00006449, PRCOL_00006543, PRCOL_00006568, PRCOL_00006715,
PRCOL_00006936

Transporter (2):
PRCOL_00001271, PRCOL_00001977

Transporter (1):
PRCOL_00004121

Transporter (2):
PRCOL_00003941, PRCOL_00001439

MapMan bin: Solute transport > carrier-mediated transport > DMT superfamily
Identifier: 24.2.1
Parent bin: Solute transport > carrier-mediated transport
Child terms with annotated genes: Solute transport > carrier-mediated transport > DMT superfamily > NST-TPT group (26); Solute transport > carrier-mediated transport > DMT superfamily > solute transporter (NIPA) (2); Solute transport > carrier-mediated transport > DMT superfamily > solute transporter (UmamiT) (1); Solute transport > carrier-mediated transport > DMT superfamily > solute transporter (TPPT) (2)
